# RNA degradation - Acinetobacter towneri
KEGG pathway atg03018
Organism: Acinetobacter towneri (Prokaryotes > Bacteria > other Gammaproteobacteria > Acinetobacter)
Projected from a reference pathway through KEGG orthologs, so not all of it need apply to this organism.
Class: Genetic Information Processing > Folding, sorting and degradation

## Genes
J4G44_04485: RNA pyrophosphohydrolase [K08311; EC 3.6.1.-]
J4G44_04365: Rne/Rng family ribonuclease [K08300; EC 3.1.26.12]
rhlB (J4G44_07485): ATP-dependent RNA helicase RhlB [K03732; EC 5.6.2.7]
eno (J4G44_09320): phosphopyruvate hydratase [K01689; EC 4.2.1.11]
pnp (J4G44_04155): polyribonucleotide nucleotidyltransferase [K00962; EC 2.7.7.8]
rnr (J4G44_00775): ribonuclease R [K12573; EC 3.1.13.1]
rho (J4G44_12400): transcription termination factor Rho [K03628]
dnaK (J4G44_02480): molecular chaperone DnaK [K04043]
groL (J4G44_06110): chaperonin GroEL [K04077; EC 5.6.1.7]
hfq (J4G44_07920): RNA chaperone Hfq [K03666]
ppk1 (J4G44_02175): polyphosphate kinase 1 [K00937; EC 2.7.4.1]
ppk1 (J4G44_06255): polyphosphate kinase 1 [K00937; EC 2.7.4.1]
pcnB (J4G44_00005): polynucleotide adenylyltransferase PcnB [K00970; EC 2.7.7.19]
